Organism: Ictidomys tridecemlineatus
Source: Rat Genome Database Pathway Ontology annotations
Evidence codes: ISO sequence orthology

Genes annotated directly: ISO from SMPDB (14):
Acaa2, Acadl, Acadm, Acads, Acadsb, Acadvl, Acat1, Acsl1, Cpt1a, Cpt2, Echs1, Gcdh, Hadha, Hadhb

Pathway: very long-chain acyl-CoA dehydrogenase deficiency pathway
VLCAD deficiency is due to alterations in fatty acid beta oxidation pathway. It is an inherited metabolic disease due to mutations in the ACADVL gene. It appears in infancy or early childhood and is manifested  as lack of energy and muscle weakness.
Identifier: PW:0001594
Synonyms: VLCAD deficiency pathway
Parent terms: is a musculoskeletal disease pathway; is a inborn error of lipid metabolism pathway
